Organism: Shigella dysenteriae Sd197. Proteins placed by automatic annotation (unreviewed entries).

Sub-pathway: D-glycerate from galactarate
Step 3 of 3: 2-hydroxy-3-oxopropionate reductase (EC 1.1.1.60). Genes: yhaE (SDY_3319, Q32BJ1)
  (R)-glycerate + NAD(+) = 2-hydroxy-3-oxopropanoate + NADH + H(+) [RHEA:18845]
  (R)-glycerate + NADP(+) = 2-hydroxy-3-oxopropanoate + NADPH + H(+) [RHEA:18841]

Pathway: galactarate degradation (carbohydrate acid metabolism) in Shigella dysenteriae Sd197.
